L-serine biosynthesis in Halomonas stenophila

Class: Amino-acid biosynthesis. Proteins placed by automatic annotation (unreviewed entries).

Sub-pathway: L-serine from 3-phospho-D-glycerate
Step 1 of 3: phosphoglycerate dehydrogenase (EC 1.1.1.95); 2-oxoglutarate reductase (EC 1.1.1.399). Genes: FHR97_001415 (A0A7W5ETU6)
  (2R)-3-phosphoglycerate + NAD(+) = 3-phosphooxypyruvate + NADH + H(+) [RHEA:12641]
  (R)-2-hydroxyglutarate + NAD(+) = 2-oxoglutarate + NADH + H(+) [RHEA:49612]
Step 2 of 3: phosphoserine transaminase (EC 2.6.1.52). Genes: serC (FHR97_003095, A0A7W5HM08)
  O-phospho-L-serine + 2-oxoglutarate = 3-phosphooxypyruvate + L-glutamate [RHEA:14329]
  4-(phosphooxy)-L-threonine + 2-oxoglutarate = (R)-3-hydroxy-2-oxo-4-phosphooxybutanoate + L-glutamate [RHEA:16573]
Step 3 of 3: phosphoserine phosphatase (EC 3.1.3.3). Genes: FHR97_001889 (A0A7W5EU07)
  O-phospho-L-serine + H2O = L-serine + phosphate [RHEA:21208]
  O-phospho-D-serine + H2O = D-serine + phosphate [RHEA:24873]
